# Carbohydrate metabolism > nucleotide sugar biosynthesis > UDP-N-acetylglucosamine biosynthesis > salvage biosynthesis

Organism: Vaccinium macrocarpon
Source: MapMan bin assignment (PLAZA 5.0)

Carbohydrate metabolism > nucleotide sugar biosynthesis > UDP-N-acetylglucosamine biosynthesis > salvage biosynthesis > N-acetylglucosamine kinase (1):
- vmacro03380

Identifier: 3.13.9.2
Parent bin: Carbohydrate metabolism > nucleotide sugar biosynthesis > UDP-N-acetylglucosamine biosynthesis
Child terms with annotated genes: Carbohydrate metabolism > nucleotide sugar biosynthesis > UDP-N-acetylglucosamine biosynthesis > salvage biosynthesis > N-acetylglucosamine kinase (1)
